MapMan bin: Vesicle trafficking > endocytic trafficking > ubiquitylated cargo adaptation > cargo deubiquitination > deubiquitinase recruiting protein (BRO1)
Species: Pisum sativum
Database: MapMan bin assignment (PLAZA 5.0)
Identifier: 22.4.3.2.2
Parent bin: Vesicle trafficking > endocytic trafficking > ubiquitylated cargo adaptation > cargo deubiquitination

Genes assigned to this bin (1):
- Psat6g222920
